Organism: Moelleriella libera RCEF 2490. Proteins placed by automatic annotation (unreviewed entries).

Member: glycogen(starch) synthase (EC 2.4.1.11). Genes: AAL_07494 (A0A167XEH0)
  [(1->4)-alpha-D-glucosyl](n) + UDP-alpha-D-glucose = [(1->4)-alpha-D-glucosyl](n+1) + UDP + H(+) [RHEA:18549]
Other members. Genes: AAL_04998 (A0A168B711)

Pathway: glycogen biosynthesis (glycan biosynthesis) in Moelleriella libera RCEF 2490.
